Retrograde endocannabinoid signaling - Hylobates moloch (silvery gibbon)
KEGG pathway hmh04723
Organism: Hylobates moloch (silvery gibbon) (Eukaryotes > Animals > Mammals > Primates)
Projected from a reference pathway through KEGG orthologs, so not all of it need apply to this organism.
Class: Organismal Systems > Nervous system

Endogenous cannabinoids (endocannabinoids) serve as retrograde messengers at synapses in various regions of the brain. The family of endocannabinoids includes at least five derivatives of arachidonic acid; the two best characterized are arachydonoyl ethanolamide (anandamide, AEA) and 2-arachydonoil glycerol (2AG). They are released from postsynaptic neurons upon postsynaptic depolarization and/or receptor activation. The released endocannabinoids then activate the CB1 receptors (CB1R) at presynaptic terminals and suppress the release of inhibitory transmitter GABA (depolarization-induced suppression of inhibition, DSI) or excitatory transmitter glutamate (depolarization-induced suppression of excitation, DSE) by inhibiting Ca2+ channels. Besides the well-known expression of the CB1R in the plasma membrane, this receptor is also present in mitochondrial membranes, where it reduces the mitochondrial respiration and contributes to DSI. Whereas DSI and DSE result in short-term synaptic plasticity, endocannabinoids also mediate long-term synaptic changes (eCB-LTD). Persistent activation of CB1 receptors over a period of minutes triggers eCB-LTD by a RIM1alpha-dependent mechanism.

## Interactions and regulation (reference wiring, genes placed by orthology)
  L-Glutamate activates GRIA1 group (GRIA1, GRIA3, GRIA4, 116463465 [GRIA2], 116463489 [GRIA2]) and GRM5/116463111 [GRM1]/116463144 [GRM1].
  GRM5/116463111 [GRM1]/116463144 [GRM1] activates GNAQ.
  GNAQ activates PLCB4 group (PLCB4, PLCB1, PLCB3, PLCB2).
  PLCB4 group activates Diacylglycerol.
  Diacylglycerol activates PRKCA/PRKCB/PRKCG.
  D-myo-Inositol 1,4,5-trisphosphate activates ITPR1/ITPR2/ITPR3.
  Calcium cation activates PRKCA/PRKCB/PRKCG.
  2-Arachidonoylglycerol activates CNR1.
  CNR1 activates GNAI3 group (GNAI3, GNAI1, GNAO1, GNB1, GNB3, GNB5, GNG2, GNG3, GNG4, GNG5, GNG5B, GNG7, GNG8, GNG10, GNG11, GNG12, GNG13, GNGT1, GNGT2, 116464223 [GNAI], 116464225 [GNAI], 116463853 [GNB2], 116463857 [GNB2], 116457866 [GNG5], 116476763 [GNG5], 116477213 [GNG5]).
  GNAI3 group activates KCNJ3 group (KCNJ3, KCNJ6, KCNJ9, KCNJ5) and MAPK1 group (MAPK1, MAPK3, MAPK8, MAPK10, MAPK9, MAPK12, MAPK11, MAPK14, MAPK13).
  GNAI3 group inhibits CACNA1A/CACNA1B and ADCY1 group (ADCY1, ADCY2, ADCY3, ADCY4, ADCY5, ADCY6, ADCY7, ADCY8, ADCY9).
  Anandamide activates CNR1.
  ADCY1 group activates 3',5'-Cyclic AMP.
  3',5'-Cyclic AMP activates PRKACG/PRKACB/PRKACA.
  2-Arachidonoylglycerol is linked to CNR1 (relation type not given).
  CNR1 is linked to GNAI3 group (relation type not given).
  GNAI3 group is linked to ADCY1 group (relation type not given).
  ADCY1 group is linked to 3',5'-Cyclic AMP (relation type not given).
  3',5'-Cyclic AMP is linked to PRKACG/PRKACB/PRKACA (relation type not given).
  PRKACG/PRKACB/PRKACA inhibits NDUFV1 group (NDUFV1, NDUFV2, NDUFV3, NDUFA1, NDUFA2, NDUFA3, COXFA4, NDUFA5, NDUFA6, NDUFA7, NDUFA8, NDUFA9, NDUFA10, NDUFAB1, NDUFA12, NDUFA13, NDUFB1, NDUFB2, NDUFB4, NDUFB5, NDUFB6, NDUFB7, NDUFB8, NDUFB9, NDUFB10, NDUFB11, NDUFS1, NDUFS2, NDUFS3, NDUFS4, NDUFS5, NDUFS6, NDUFS7, NDUFS8, NDUFC1, NDUFC2, 116812249 [NDUFA2], 116457665 [NDUFA3], 116471190 [NDUFA3], 116468192 [NDUFA4], 116469688 [NDUFA4], 116469796 [NDUFA4], 116811178 [NDUFA4], 116459108 [NDUFA5], 116466356 [NDUFA5], 116471218 [NDUFA5], 116464026 [NDUFA11], 116464030 [NDUFA11], 116476238 [NDUFB1], 116456270 [NDUFB3], 116475658 [NDUFB3], 116483082 [NDUFB4], 116811503 [NDUFB4], 116476180 [NDUFB11], 116474589 [NDUFS5], 116479923 [NDUFS5], 116464274 [NDUFS6], 116464279 [NDUFS6]).
  Anandamide is linked to CNR1 (relation type not given).

## Genes
  MGLL (116466809): monoglyceride lipase isoform X1 [K01054; EC 3.1.1.23]
  PRKCA (116483969): protein kinase C alpha type [K02677; EC 2.7.11.13]
  NDUFS1 (116810400): NADH-ubiquinone oxidoreductase 75 kDa subunit, mitochondrial [K03934; EC 7.1.1.2]
  NDUFS2 (116473340): NADH dehydrogenase [ubiquinone] iron-sulfur protein 2, mitochondrial isoform X1 [K03935; EC 7.1.1.2]
  NDUFS3 (116476267): NADH dehydrogenase [ubiquinone] iron-sulfur protein 3, mitochondrial [K03936; EC 7.1.1.2]
  NDUFS4 (116462285): NADH dehydrogenase [ubiquinone] iron-sulfur protein 4, mitochondrial isoform X1 [K03937]
  NDUFS5 (116472984): NADH dehydrogenase [ubiquinone] iron-sulfur protein 5 [K03938]
  116474589: NADH dehydrogenase (ubiquinone) Fe-S protein 5 [K03938]
  116479923: NADH dehydrogenase (ubiquinone) Fe-S protein 5 [K03938]
  NDUFS6 (116456788): NADH dehydrogenase [ubiquinone] iron-sulfur protein 6, mitochondrial [K03939]
  116464274: NADH dehydrogenase (ubiquinone) Fe-S protein 6 [K03939]
  116464279: NADH dehydrogenase (ubiquinone) Fe-S protein 6 [K03939]
  NDUFS7 (116484171): NADH dehydrogenase [ubiquinone] iron-sulfur protein 7, mitochondrial isoform X2 [K03940; EC 7.1.1.2]
  NDUFS8 (116469098): NADH dehydrogenase [ubiquinone] iron-sulfur protein 8, mitochondrial [K03941; EC 7.1.1.2]
  NDUFV1 (116469089): NADH dehydrogenase [ubiquinone] flavoprotein 1, mitochondrial isoform X1 [K03942; EC 7.1.1.2]
  NDUFV2 (116468740): NADH dehydrogenase [ubiquinone] flavoprotein 2, mitochondrial isoform X2 [K03943; EC 7.1.1.2]
  NDUFV3 (116481681): NADH dehydrogenase [ubiquinone] flavoprotein 3, mitochondrial isoform X1 [K03944]
  NDUFA1 (116811998): NADH dehydrogenase [ubiquinone] 1 alpha subcomplex subunit 1 [K03945]
  NDUFA2 (116471600): NADH dehydrogenase [ubiquinone] 1 alpha subcomplex subunit 2 isoform X1 [K03946]
  116812249: NADH dehydrogenase (ubiquinone) 1 alpha subcomplex subunit 2 [K03946]
  116457665: NADH dehydrogenase (ubiquinone) 1 alpha subcomplex subunit 3 [K03947]
  116471190: NADH dehydrogenase (ubiquinone) 1 alpha subcomplex subunit 3 [K03947]
  NDUFA3 (116479184): NADH dehydrogenase [ubiquinone] 1 alpha subcomplex subunit 3 [K03947]
  116468192: NADH dehydrogenase (ubiquinone) 1 alpha subcomplex subunit 4 [K03948]
  116469688: NADH dehydrogenase (ubiquinone) 1 alpha subcomplex subunit 4 [K03948]
  116469796: NADH dehydrogenase (ubiquinone) 1 alpha subcomplex subunit 4 [K03948]
  116811178: NADH dehydrogenase (ubiquinone) 1 alpha subcomplex subunit 4 [K03948]
  COXFA4 (116813617): cytochrome c oxidase subunit NDUFA4 [K03948]
  116459108: NADH dehydrogenase (ubiquinone) 1 alpha subcomplex subunit 5 [K03949]
  116466356: NADH dehydrogenase (ubiquinone) 1 alpha subcomplex subunit 5 [K03949]
  116471218: NADH dehydrogenase (ubiquinone) 1 alpha subcomplex subunit 5 [K03949]
  NDUFA5 (116814302): NADH dehydrogenase [ubiquinone] 1 alpha subcomplex subunit 5 isoform X1 [K03949]
  NDUFA6 (116458807): NADH dehydrogenase [ubiquinone] 1 alpha subcomplex subunit 6 [K03950]
  NDUFA7 (116478399): NADH dehydrogenase [ubiquinone] 1 alpha subcomplex subunit 7 [K03951]
  NDUFA8 (116475617): NADH dehydrogenase [ubiquinone] 1 alpha subcomplex subunit 8 [K03952]
  NDUFA9 (116472560): NADH dehydrogenase [ubiquinone] 1 alpha subcomplex subunit 9, mitochondrial isoform X1 [K03953]
  NDUFA10 (116814514): NADH dehydrogenase [ubiquinone] 1 alpha subcomplex subunit 10, mitochondrial isoform X3 [K03954]
  NDUFAB1 (116471141): acyl carrier protein, mitochondrial [K03955]
  116464026: NADH dehydrogenase (ubiquinone) 1 alpha subcomplex subunit 11 [K03956]
  116464030: NADH dehydrogenase (ubiquinone) 1 alpha subcomplex subunit 11 [K03956]
  116476238: NADH dehydrogenase (ubiquinone) 1 beta subcomplex subunit 1 [K03957]
  NDUFB1 (116484857): NADH dehydrogenase [ubiquinone] 1 beta subcomplex subunit 1 isoform X1 [K03957]
  NDUFB2 (116814430): NADH dehydrogenase [ubiquinone] 1 beta subcomplex subunit 2, mitochondrial isoform X1 [K03958]
  116456270: NADH dehydrogenase (ubiquinone) 1 beta subcomplex subunit 3 [K03959]
  116475658: NADH dehydrogenase (ubiquinone) 1 beta subcomplex subunit 3 [K03959]
  NDUFB4 (116466891): NADH dehydrogenase [ubiquinone] 1 beta subcomplex subunit 4 [K03960]
  116483082: NADH dehydrogenase (ubiquinone) 1 beta subcomplex subunit 4 [K03960]
  116811503: NADH dehydrogenase (ubiquinone) 1 beta subcomplex subunit 4 [K03960]
  NDUFB5 (116481268): NADH dehydrogenase [ubiquinone] 1 beta subcomplex subunit 5, mitochondrial isoform X1 [K03961]
  NDUFB6 (116458229): NADH dehydrogenase [ubiquinone] 1 beta subcomplex subunit 6 isoform X1 [K03962]
  NDUFB7 (116478601): NADH dehydrogenase [ubiquinone] 1 beta subcomplex subunit 7 [K03963]
  NDUFB8 (116485009): NADH dehydrogenase [ubiquinone] 1 beta subcomplex subunit 8, mitochondrial [K03964]
  NDUFB9 (116813580): NADH dehydrogenase [ubiquinone] 1 beta subcomplex subunit 9 isoform X1 [K03965]
  NDUFB10 (116462643): NADH dehydrogenase [ubiquinone] 1 beta subcomplex subunit 10 isoform X1 [K03966]
  NDUFC1 (116464170): NADH dehydrogenase [ubiquinone] 1 subunit C1, mitochondrial [K03967]
  NDUFC2 (116476737): NADH dehydrogenase [ubiquinone] 1 subunit C2 [K03968]
  CNR1 (116469598): cannabinoid receptor 1 [K04277]
  CACNA1A (116478572): voltage-dependent P/Q-type calcium channel subunit alpha-1A isoform X2 [K04344]
  PRKACG (116458418): LOW QUALITY PROTEIN: cAMP-dependent protein kinase catalytic subunit gamma [K04345; EC 2.7.11.11]
  PRKACB (116469844): cAMP-dependent protein kinase catalytic subunit beta isoform X1 [K04345; EC 2.7.11.11]
  PRKACA (116478588): cAMP-dependent protein kinase catalytic subunit alpha isoform X1 [K04345; EC 2.7.11.11]
  GNG12 (116469917): guanine nucleotide-binding protein G(I)/G(S)/G(O) subunit gamma-12 [K04347]
  MAPK1 (116459126): mitogen-activated protein kinase 1 [K04371; EC 2.7.11.24]
  MAPK3 (116470222): mitogen-activated protein kinase 3 [K04371; EC 2.7.11.24]
  MAPK8 (116460769): mitogen-activated protein kinase 8 isoform X1 [K04440; EC 2.7.11.24]
  MAPK10 (116463128): mitogen-activated protein kinase 10 isoform X1 [K04440; EC 2.7.11.24]
  MAPK9 (116471970): mitogen-activated protein kinase 9 isoform X1 [K04440; EC 2.7.11.24]
  MAPK12 (116458518): mitogen-activated protein kinase 12 isoform X2 [K04441; EC 2.7.11.24]
  MAPK11 (116458519): mitogen-activated protein kinase 11 isoform X1 [K04441; EC 2.7.11.24]
  MAPK14 (116459642): mitogen-activated protein kinase 14 isoform X1 [K04441; EC 2.7.11.24]
  MAPK13 (116459649): mitogen-activated protein kinase 13 [K04441; EC 2.7.11.24]
  GNAO1 (116471265): guanine nucleotide-binding protein G(o) subunit alpha isoform X1 [K04534]
  GNB1 (116812793): guanine nucleotide-binding protein G(I)/G(S)/G(T) subunit beta-1 [K04536]
  116463853: guanine nucleotide-binding protein G(I)/G(S)/G(T) subunit beta-2 isoform X1 [K04537]
  116463857: guanine nucleotide-binding protein G(I)/G(S)/G(T) subunit beta-2 isoform X1 [K04537]
  GNB5 (116481481): guanine nucleotide-binding protein subunit beta-5 [K04539]
  GNG3 (116468899): guanine nucleotide-binding protein G(I)/G(S)/G(O) subunit gamma-3 [K04540]
  GNG4 (116457634): guanine nucleotide-binding protein G(I)/G(S)/G(O) subunit gamma-4 [K04541]
  116457866: guanine nucleotide-binding protein G(I)/G(S)/G(O) subunit gamma-5-like [K04542]
  GNG5 (116469841): guanine nucleotide-binding protein G(I)/G(S)/G(O) subunit gamma-5 [K04542]
  116476763: guanine nucleotide-binding protein G(I)/G(S)/G(O) subunit gamma-5 [K04542]
  116477213: guanine nucleotide-binding protein G(I)/G(S)/G(O) subunit gamma-5-like [K04542]
  GNG5B (116811956): guanine nucleotide-binding protein G(I)/G(S)/G(O) subunit gamma-5B [K04542]
  GNG7 (116483152): guanine nucleotide-binding protein G(I)/G(S)/G(O) subunit gamma-7 [K04543]
  GNG8 (116478306): guanine nucleotide-binding protein G(I)/G(S)/G(O) subunit gamma-8 isoform X1 [K04544]
  GNG10 (116475542): guanine nucleotide-binding protein G(I)/G(S)/G(O) subunit gamma-10 [K04545]
  GNG11 (116814102): guanine nucleotide-binding protein G(I)/G(S)/G(O) subunit gamma-11 [K04546]
  GNG13 (116462301): guanine nucleotide-binding protein G(I)/G(S)/G(O) subunit gamma-13 [K04547]
  GNGT1 (116814103): guanine nucleotide-binding protein G(T) subunit gamma-T1 [K04548]
  GNGT2 (116474673): guanine nucleotide-binding protein G(I)/G(S)/G(O) subunit gamma-T2 [K04549]
  116463111: metabotropic glutamate receptor 1-like isoform X1 [K04603]
  116463144: metabotropic glutamate receptor 1 isoform X1 [K04603]
  GRM5 (116476794): metabotropic glutamate receptor 5 isoform X1 [K04604]
  116464223: guanine nucleotide-binding protein G(i) subunit alpha-2 isoform X1 [K04630]
  116464225: guanine nucleotide-binding protein G(i) subunit alpha-2 [K04630]
  GNAI3 (116469652): guanine nucleotide-binding protein G(i) subunit alpha-3 [K04630]
  GNAI1 (116814165): guanine nucleotide-binding protein G(i) subunit alpha-1 [K04630]
  GNAQ (116475178): guanine nucleotide-binding protein G(q) subunit alpha [K04634]
  CACNA1B (116475947): voltage-dependent N-type calcium channel subunit alpha-1B isoform X1 [K04849]
  CACNA1C (116472525): voltage-dependent L-type calcium channel subunit alpha-1C isoform X1 [K04850]
  CACNA1D (116473372): voltage-dependent L-type calcium channel subunit alpha-1D isoform X9 [K04851]
  CACNA1F (116811686): voltage-dependent L-type calcium channel subunit alpha-1F isoform X1 [K04853]
  CACNA1S (116457338): voltage-dependent L-type calcium channel subunit alpha-1S [K04857]
  ITPR1 (116466681): inositol 1,4,5-trisphosphate receptor type 1 isoform X1 [K04958]
  ITPR2 (116472793): inositol 1,4,5-trisphosphate receptor type 2 [K04959]
  ITPR3 (116459671): inositol 1,4,5-trisphosphate receptor type 3 isoform X1 [K04960]
  KCNJ3 (116810787): G protein-activated inward rectifier potassium channel 1 isoform X2 [K04997]
  KCNJ5 (116477486): G protein-activated inward rectifier potassium channel 4 [K04999]
  KCNJ6 (116481525): G protein-activated inward rectifier potassium channel 2 isoform X1 [K05000]
  KCNJ9 (116469217): G protein-activated inward rectifier potassium channel 3 isoform X2 [K05002]
  GABRA2 (116456644): gamma-aminobutyric acid receptor subunit alpha-2 isoform X1 [K05175]
  GABRA4 (116456671): gamma-aminobutyric acid receptor subunit alpha-4 [K05175]
  GABRA6 (116471803): gamma-aminobutyric acid receptor subunit alpha-6 [K05175]
  GABRA1 (116471804): gamma-aminobutyric acid receptor subunit alpha-1 isoform X1 [K05175]
  GABRA5 (116482068): gamma-aminobutyric acid receptor subunit alpha-5 [K05175]
  GABRA3 (116812098): gamma-aminobutyric acid receptor subunit alpha-3 isoform X1 [K05175]
  GABRB1 (116456670): gamma-aminobutyric acid receptor subunit beta-1 isoform X1 [K05181]
  GABRB2 (116471802): gamma-aminobutyric acid receptor subunit beta-2 isoform X1 [K05181]
  GABRB3 (116482332): gamma-aminobutyric acid receptor subunit beta-3 isoform X1 [K05181]
  GABRD (116812798): gamma-aminobutyric acid receptor subunit delta [K05184]
  GABRE (116812103): gamma-aminobutyric acid receptor subunit epsilon [K05185]
  GABRG1 (116456849): gamma-aminobutyric acid receptor subunit gamma-1 [K05186]
  GABRG2 (116471806): gamma-aminobutyric acid receptor subunit gamma-2 isoform X3 [K05186]
  GABRG3 (116482650): gamma-aminobutyric acid receptor subunit gamma-3 isoform X1 [K05186]
  GABRP (116471841): gamma-aminobutyric acid receptor subunit pi isoform X1 [K05189]
  GABRR3 (116466351): gamma-aminobutyric acid receptor subunit rho-3 [K05190]
  GABRR1 (116469682): gamma-aminobutyric acid receptor subunit rho-1 isoform X1 [K05190]
  GABRR2 (116469699): gamma-aminobutyric acid receptor subunit rho-2 [K05190]
  GABRQ (116812099): gamma-aminobutyric acid receptor subunit theta [K05192]
  GRIA1 (116471746): glutamate receptor 1 isoform X1 [K05197]
  116463465: glutamate receptor 2 [K05198]
  116463489: glutamate receptor 2 [K05198]
  GRIA3 (116812014): glutamate receptor 3 isoform X2 [K05199]
  GRIA4 (116476877): glutamate receptor 4 isoform X4 [K05200]
  PLCB4 (116461202): 1-phosphatidylinositol 4,5-bisphosphate phosphodiesterase beta-4 isoform X1 [K05858; EC 3.1.4.11]
  PLCB1 (116461370): 1-phosphatidylinositol 4,5-bisphosphate phosphodiesterase beta-1 isoform X2 [K05858; EC 3.1.4.11]
  PLCB3 (116468938): 1-phosphatidylinositol 4,5-bisphosphate phosphodiesterase beta-3 [K05858; EC 3.1.4.11]
  PLCB2 (116481969): 1-phosphatidylinositol 4,5-bisphosphate phosphodiesterase beta-2 isoform X6 [K05858; EC 3.1.4.11]
  GNB3 (116472600): guanine nucleotide-binding protein G(I)/G(S)/G(T) subunit beta-3 [K07825]
  GNG2 (116484566): guanine nucleotide-binding protein G(I)/G(S)/G(O) subunit gamma-2 isoform X3 [K07826]
  ADCY1 (116812469): adenylate cyclase type 1 [K08041; EC 4.6.1.1]
  ADCY2 (116457100): LOW QUALITY PROTEIN: adenylate cyclase type 2 [K08042; EC 4.6.1.1]
  ADCY3 (116480405): adenylate cyclase type 3 isoform X1 [K08043; EC 4.6.1.1]
  ADCY4 (116484980): adenylate cyclase type 4 isoform X1 [K08044; EC 4.6.1.1]
  ADCY5 (116466852): adenylate cyclase type 5 [K08045; EC 4.6.1.1]
  ADCY6 (116461805): adenylate cyclase type 6 [K08046; EC 4.6.1.1]
  ADCY7 (116471246): adenylate cyclase type 7 isoform X1 [K08047; EC 4.6.1.1]
  ADCY8 (116813595): adenylate cyclase type 8 isoform X1 [K08048; EC 4.6.1.1]
  ADCY9 (116462297): adenylate cyclase type 9 isoform X2 [K08049; EC 4.6.1.1]
  116476180: NADH dehydrogenase (ubiquinone) 1 beta subcomplex subunit 11 [K11351]
  NDUFB11 (116811635): NADH dehydrogenase [ubiquinone] 1 beta subcomplex subunit 11, mitochondrial [K11351]
  NDUFA12 (116479108): NADH dehydrogenase [ubiquinone] 1 alpha subcomplex subunit 12 isoform X1 [K11352]
  NDUFA13 (116478746): NADH dehydrogenase [ubiquinone] 1 alpha subcomplex subunit 13 isoform X1 [K11353]
  PTGS2 (116457725): prostaglandin G/H synthase 2 [K11987; EC 1.14.99.1]
  SLC17A6 (116476426): vesicular glutamate transporter 2 isoform X1 [K12302]
  SLC17A8 (116478057): vesicular glutamate transporter 3 isoform X1 [K12302]
  SLC17A7 (116478192): vesicular glutamate transporter 1 [K12302]
  ABHD6 (116469181): monoacylglycerol lipase ABHD6 isoform X1 [K13700; EC 3.1.1.23]
  DAGLA (116468861): diacylglycerol lipase-alpha [K13806; EC 3.1.1.116]
  DAGLB (116810854): diacylglycerol lipase-beta isoform X1 [K13806; EC 3.1.1.116]
  NAPEPLD (116814193): N-acyl-phosphatidylethanolamine-hydrolyzing phospholipase D isoform X5 [K13985; EC 3.1.4.54]
  SLC32A1 (116461130): vesicular inhibitory amino acid transporter [K15015]
  RIMS1 (116468968): regulating synaptic membrane exocytosis protein 1 isoform X1 [K15291]
  PRKCB (116471147): protein kinase C beta type isoform X1 [K19662; EC 2.7.11.13]
  PRKCG (116479165): protein kinase C gamma type [K19663; EC 2.7.11.13]
